maker-scaffold03298-augustus-gene-0.21 targets (part 2 of 2)
Castanea mollissima, PlantRegMap

Genes with the motif in their promoter, continued:
g20254 augustus_masked-scaffold13176-abinit-gene-0.1 g17551 g60964 g3400 maker-scaffold20228-augustus-gene-0.2 g45110 maker-scaffold00001-augustus-gene-2.49 g23687 g31947 snap_masked-scaffold14533-abinit-gene-0.1 g71089 augustus_masked-scaffold04294-abinit-gene-0.4 g34733 g15166 g35937 g34796 maker-scaffold04510-snap-gene-0.17 g12310 g66084 augustus_masked-scaffold00096-abinit-gene-0.10 g32852 g15749 g65339 g57668
maker-scaffold04039-augustus-gene-0.14 maker-scaffold01579-snap-gene-0.35 maker-scaffold02638-snap-gene-0.37 g77796 maker-scaffold00081-snap-gene-1.36 g18712 g784 g46445 g70522 g74637 g45496 maker-scaffold05981-augustus-gene-0.11 g23502 maker-scaffold16654-snap-gene-0.3 augustus_masked-scaffold09659-abinit-gene-0.2 maker-scaffold04140-augustus-gene-0.20 g15665 g28027 g58713 g34509 maker-scaffold04858-snap-gene-0.9 g56751 g36469 augustus_masked-scaffold01324-abinit-gene-0.12 maker-scaffold00951-snap-gene-0.36
g481 maker-scaffold04126-snap-gene-0.22 maker-scaffold00913-snap-gene-0.38 maker-scaffold07040-augustus-gene-0.13 g38151 g15632 maker-scaffold02806-augustus-gene-0.22 maker-scaffold01312-augustus-gene-0.33 maker-scaffold12746-snap-gene-0.10 g42835 g61866 g46830 maker-scaffold30125-snap-gene-0.9 g16583 g58399 g35970 maker-scaffold36936-snap-gene-0.3 augustus_masked-scaffold18438-abinit-gene-0.2 g14069 g52521 maker-scaffold04504-augustus-gene-0.13 maker-scaffold04043-augustus-gene-0.12 g63462 g35208 maker-scaffold01427-augustus-gene-0.23
g23806 snap_masked-scaffold09315-abinit-gene-0.3 maker-scaffold03368-snap-gene-0.20 g67500 g26419 maker-scaffold08343-snap-gene-0.6 maker-scaffold07010-augustus-gene-0.15 g79947 g59126 maker-scaffold05487-snap-gene-0.22 g58101 g38130 maker-scaffold00013-snap-gene-0.34 g52141 g50205 g2828 maker-scaffold17735-snap-gene-0.7 g23979 g27545 g32577 g80207 g60831 maker-scaffold05636-snap-gene-0.13 g15205 augustus_masked-scaffold28854-abinit-gene-0.0
maker-scaffold09458-snap-gene-0.11 g20583 maker-scaffold04010-augustus-gene-0.14 maker-scaffold06447-snap-gene-0.18 snap_masked-scaffold12308-abinit-gene-0.3 g20270 g7509 g46805 g36435 maker-scaffold00173-augustus-gene-1.20 g31703 maker-scaffold00722-snap-gene-0.29 g42334 maker-scaffold02440-snap-gene-0.21 g62462 g28271 g48905 g287 g40923 g49832 g77833 g37996 maker-scaffold00119-augustus-gene-0.29 maker-scaffold05208-snap-gene-0.13 maker-scaffold27389-snap-gene-0.3
g34767 maker-scaffold02343-snap-gene-0.22 g17211 maker-scaffold01488-augustus-gene-0.36 augustus_masked-scaffold09840-abinit-gene-0.0 g9242 maker-scaffold19662-augustus-gene-0.2 g67307 g63122 augustus_masked-scaffold09634-abinit-gene-0.0 snap_masked-scaffold17153-abinit-gene-0.1 g68519 augustus_masked-scaffold01462-abinit-gene-0.5 g45978 g22997 maker-scaffold03068-augustus-gene-0.12 g121 g21522 g7683 g49128 maker-scaffold02794-augustus-gene-0.15 g49829 g15926 maker-scaffold11821-snap-gene-0.1 g31262
g43450 g19796 g31655 maker-scaffold01218-augustus-gene-0.43 g10279 g9766 g50357 maker-scaffold00620-snap-gene-0.46 maker-scaffold06434-snap-gene-0.19 g12797 maker-scaffold00255-augustus-gene-0.40 augustus_masked-scaffold00042-abinit-gene-0.11 maker-scaffold19734-snap-gene-0.4 maker-scaffold02783-augustus-gene-0.23 g42938 g72948 augustus_masked-scaffold02417-abinit-gene-0.6 snap_masked-scaffold00081-abinit-gene-1.20 g64962 g56868 snap_masked-scaffold03930-abinit-gene-0.9 maker-scaffold15447-snap-gene-0.5 g28322 g1467 g14371
maker-scaffold24117-snap-gene-0.7 g64633 snap_masked-scaffold29022-abinit-gene-0.1 g59274 g37727 maker-scaffold29845-snap-gene-0.4 maker-scaffold10192-snap-gene-0.11 augustus_masked-scaffold08178-abinit-gene-0.4 g31162 maker-scaffold00641-snap-gene-0.36 maker-scaffold15686-snap-gene-0.7 maker-scaffold07294-snap-gene-0.8 maker-scaffold20856-augustus-gene-0.2 augustus_masked-scaffold12148-abinit-gene-0.2 g1075 snap_masked-scaffold09519-abinit-gene-0.6 g9734 g14729 augustus_masked-scaffold02239-abinit-gene-0.11 maker-scaffold00115-snap-gene-0.54 g684 augustus_masked-scaffold01457-abinit-gene-0.1 augustus_masked-scaffold05072-abinit-gene-0.5 augustus_masked-scaffold09135-abinit-gene-0.2 g41734
augustus_masked-scaffold38930-abinit-gene-0.0 g29439 g2777 g20761 g14299 g30672 g8834 g48639 g35286 g39102 g41830 maker-scaffold13933-snap-gene-0.8 maker-scaffold10789-snap-gene-0.14 g46279 maker-scaffold14404-augustus-gene-0.6 g48659 g29329 g53818 maker-scaffold00595-augustus-gene-1.11 g48291 g13851 augustus_masked-scaffold02297-abinit-gene-0.2 g34099 maker-scaffold00816-augustus-gene-0.43 g48161
g52315 g6838 g63748 g56530 maker-scaffold00832-augustus-gene-0.57 snap_masked-scaffold02061-abinit-gene-0.12 maker-scaffold20715-augustus-gene-0.2 g51918 g68719 g35507 g22372 g21906 g3278 maker-scaffold06239-snap-gene-0.18 maker-scaffold01579-augustus-gene-0.26 g77019 g47185 maker-scaffold04358-augustus-gene-0.15 g15376 g50386 g34071 g10357 g3924 g44495 g10513
g24122 g6760 g862 g69527 g48340 g19666 g13499 g38047 maker-scaffold00194-augustus-gene-1.24 augustus_masked-scaffold06159-abinit-gene-0.2 g68192 g31539 g14347 g61371 maker-scaffold11520-snap-gene-0.8 g17670 g32536 g64626 maker-scaffold05403-augustus-gene-0.18 augustus_masked-scaffold17906-abinit-gene-0.0 g13571 maker-scaffold14209-augustus-gene-0.4 g73492 g18480 maker-scaffold30682-augustus-gene-0.2
g22238 maker-scaffold05730-augustus-gene-0.16 g10938 g44315 g8916 augustus_masked-scaffold03112-abinit-gene-0.2 g33382 g31323 maker-scaffold02165-snap-gene-0.31 augustus_masked-scaffold13449-abinit-gene-0.0 g32455 g67773 maker-scaffold02850-snap-gene-0.24 maker-scaffold00191-augustus-gene-1.26 g64426 maker-scaffold02701-snap-gene-0.25 g28114 g19526 augustus_masked-scaffold16047-abinit-gene-0.0 g2331 maker-scaffold01081-augustus-gene-0.41 maker-scaffold23000-snap-gene-0.6 maker-scaffold05411-augustus-gene-0.18 g75549 g3138
maker-scaffold00315-augustus-gene-0.13 maker-scaffold19606-snap-gene-0.4 maker-scaffold07887-augustus-gene-0.11 maker-scaffold04173-augustus-gene-0.13 augustus_masked-scaffold08878-abinit-gene-0.5 g1346 augustus_masked-scaffold20835-abinit-gene-0.0 g29218 maker-scaffold03579-snap-gene-0.20 g410 maker-scaffold00323-augustus-gene-1.17 g12967 g40069 g21795 g59229 maker-scaffold00103-augustus-gene-0.24 augustus_masked-scaffold08735-abinit-gene-0.0 g19552 augustus_masked-scaffold01998-abinit-gene-0.3 augustus_masked-scaffold11639-abinit-gene-0.0 augustus_masked-scaffold06588-abinit-gene-0.4 maker-scaffold13143-augustus-gene-0.5 g28663 augustus_masked-scaffold29769-abinit-gene-0.0 g14141
g39910 snap_masked-scaffold27151-abinit-gene-0.1 g30080 maker-scaffold07883-snap-gene-0.18 g12075 g8982 maker-scaffold00146-snap-gene-0.44 maker-scaffold09248-snap-gene-0.8 g54670 augustus_masked-scaffold01198-abinit-gene-0.6 maker-scaffold02043-snap-gene-0.32 maker-scaffold01885-snap-gene-0.40 maker-scaffold04195-augustus-gene-0.9 g8245 augustus_masked-scaffold10953-abinit-gene-0.0 g16659 snap_masked-scaffold12347-abinit-gene-0.8 g36114 g72124 g57293 maker-scaffold06747-snap-gene-0.10 g16461 maker-scaffold34928-snap-gene-0.3 g19674 maker-scaffold01913-snap-gene-0.23
g18622 maker-scaffold02028-augustus-gene-0.33 maker-scaffold22984-snap-gene-0.3 g70861 g46678 g8622 g12292 maker-scaffold11554-augustus-gene-0.5 augustus_masked-scaffold00003-abinit-gene-2.10 g58683 g35800 g55613 maker-scaffold24754-augustus-gene-0.1 maker-scaffold02112-snap-gene-0.21 maker-scaffold00548-snap-gene-1.16 snap_masked-scaffold03105-abinit-gene-0.16 g3960 maker-scaffold03269-augustus-gene-0.15 g26956 g56410 g45058 maker-scaffold01080-snap-gene-0.44 g43416 g57374 augustus_masked-scaffold02498-abinit-gene-0.3
g39564 snap_masked-scaffold13221-abinit-gene-0.2 snap_masked-scaffold00566-abinit-gene-0.27 augustus_masked-scaffold09560-abinit-gene-0.2 g18689 g871 augustus_masked-scaffold05522-abinit-gene-0.1 g72871 g44933 maker-scaffold04663-snap-gene-0.15 augustus_masked-scaffold14530-abinit-gene-0.0 maker-scaffold02058-snap-gene-0.42 maker-scaffold17984-augustus-gene-0.2 maker-scaffold02999-snap-gene-0.29 g24507 g8013 g33463 g11625 g9086 g15976 g1506 g23393 snap_masked-scaffold32099-abinit-gene-0.1 g66973 maker-scaffold21552-snap-gene-0.3
g15558 maker-scaffold00378-augustus-gene-1.21 g11998 maker-scaffold09602-augustus-gene-0.5 g14718 g3460 maker-scaffold20324-snap-gene-0.3 maker-scaffold00359-augustus-gene-1.8 maker-scaffold01117-augustus-gene-0.32 snap_masked-scaffold00050-abinit-gene-1.45 g40643 g7495 g6617 maker-scaffold14035-snap-gene-0.5 g17514 g27578 maker-scaffold03575-augustus-gene-0.19 g19363 snap_masked-scaffold02641-abinit-gene-0.10 g38286 maker-scaffold22960-augustus-gene-0.2 g31916 g39386 maker-scaffold12872-snap-gene-0.3 snap_masked-scaffold01253-abinit-gene-0.15
g12178 g20817 g59561 g58413 g76717 maker-scaffold04607-augustus-gene-0.12 maker-scaffold00128-snap-gene-0.43 g11196 g61842 g4969 g54410 g38487 g64126 g22619 g16304 g46777 g68201 augustus_masked-scaffold02384-abinit-gene-0.8 g7515 g19627 g35969 maker-scaffold14764-snap-gene-0.4 maker-scaffold02968-snap-gene-0.24 g66179 g16290
g69221 g39691 g51896 g27649 snap_masked-scaffold03806-abinit-gene-0.14 g1988 g52276 maker-scaffold02899-snap-gene-0.16 maker-scaffold01867-augustus-gene-0.32 g20216 g3794 g633 maker-scaffold02115-augustus-gene-0.15 augustus_masked-scaffold05471-abinit-gene-0.2 g9001 g8036 maker-scaffold01765-snap-gene-0.39 maker-scaffold01762-snap-gene-0.34 g12014 g53030 augustus_masked-scaffold10559-abinit-gene-0.1 maker-scaffold07198-snap-gene-0.13 augustus_masked-scaffold16681-abinit-gene-0.1 snap_masked-scaffold11786-abinit-gene-0.1 g64387
g12485 augustus_masked-scaffold04255-abinit-gene-0.10 maker-scaffold03618-augustus-gene-0.16 g71113 g43335 augustus_masked-scaffold20233-abinit-gene-0.0 g45509 snap_masked-scaffold01133-abinit-gene-0.20 g26081 g38800 maker-scaffold04060-augustus-gene-0.15 g63963 maker-scaffold04568-augustus-gene-0.13 maker-scaffold23938-snap-gene-0.5 g24999 g55641 maker-scaffold20330-snap-gene-0.3 maker-scaffold10113-augustus-gene-0.5 maker-scaffold17275-snap-gene-0.2 maker-scaffold05466-snap-gene-0.13 maker-scaffold00561-snap-gene-0.56 maker-scaffold06802-augustus-gene-0.10 maker-scaffold01691-augustus-gene-0.15 g73058 g58788
maker-scaffold10336-augustus-gene-0.13 g51792 g75490 g15978 g19064 g46271 augustus_masked-scaffold15480-abinit-gene-0.0 maker-scaffold01669-snap-gene-0.28 g27551 snap_masked-scaffold07346-abinit-gene-0.11 maker-scaffold07343-snap-gene-0.17 g59219 g20665 g28586 maker-scaffold01884-augustus-gene-0.30 g3513 augustus_masked-scaffold05557-abinit-gene-0.0 g7179 maker-scaffold09638-augustus-gene-0.10 g49782 maker-scaffold00052-snap-gene-1.63 g5703 g30317 maker-scaffold01375-snap-gene-0.38 g50715
g545 g17059 maker-scaffold18425-snap-gene-0.4 maker-scaffold11462-augustus-gene-0.9 snap_masked-scaffold01434-abinit-gene-0.14 g18888 g68750 g43283 augustus_masked-scaffold01107-abinit-gene-0.8 g57654 g42410 augustus_masked-scaffold07185-abinit-gene-0.2 g29958 g39226 g49665 g62866 g73136 maker-scaffold01507-augustus-gene-0.29 g52438 g28753 g23618 g27964 g57838 g31494 g73906
g27740 g31902 maker-scaffold00041-snap-gene-1.33 maker-scaffold02823-snap-gene-0.36 g58519 augustus_masked-scaffold02054-abinit-gene-0.0 g33644 maker-scaffold00274-snap-gene-0.59 maker-scaffold07649-augustus-gene-0.9 g2314 g506 g58339 maker-scaffold01684-snap-gene-0.34 augustus_masked-scaffold04041-abinit-gene-0.0 g9202 g26213 snap_masked-scaffold01991-abinit-gene-0.14 g11721 snap_masked-scaffold02186-abinit-gene-0.7 g51993 snap_masked-scaffold09857-abinit-gene-0.4 maker-scaffold07663-augustus-gene-0.12 g76419 g33496 g76634
augustus_masked-scaffold32357-abinit-gene-0.0 g73941 augustus_masked-scaffold03242-abinit-gene-0.1 maker-scaffold06854-augustus-gene-0.0 g22413 g60925 g56036 g54950 g50197 maker-scaffold00159-augustus-gene-0.37 g27513 maker-scaffold08572-snap-gene-0.14 augustus_masked-scaffold03652-abinit-gene-0.4 g52476 g51779 maker-scaffold00704-snap-gene-0.43 g8681 snap_masked-scaffold04621-abinit-gene-0.13 g18845 g70875 g47083 augustus_masked-scaffold03145-abinit-gene-0.4 maker-scaffold05744-augustus-gene-0.16 g8994 g10133
maker-scaffold02392-snap-gene-0.26 g3227 g23361 snap_masked-scaffold15822-abinit-gene-0.1 maker-scaffold00264-snap-gene-0.40 snap_masked-scaffold04071-abinit-gene-0.16 maker-scaffold16636-snap-gene-0.2 g8654 g74113 maker-scaffold00827-snap-gene-0.45 maker-scaffold32136-snap-gene-0.4 g77889 maker-scaffold12961-augustus-gene-0.3 g11434 g56615 g18697 augustus_masked-scaffold16134-abinit-gene-0.0 maker-scaffold00716-snap-gene-0.29 augustus_masked-scaffold00194-abinit-gene-0.7 maker-scaffold17852-snap-gene-0.3 g13304 g39806 g19644 maker-scaffold05333-augustus-gene-0.18 augustus_masked-scaffold16115-abinit-gene-0.0
g35759 g18679 augustus_masked-scaffold05192-abinit-gene-0.1 maker-scaffold07052-snap-gene-0.19 maker-scaffold05873-augustus-gene-0.15 g36302 g2526 g24406 g18814 maker-scaffold00447-snap-gene-1.11 g54667 maker-scaffold04201-snap-gene-0.13 maker-scaffold03293-augustus-gene-0.20 maker-scaffold26050-snap-gene-0.6 augustus_masked-scaffold02426-abinit-gene-0.11 g39365 g11163 g30178 maker-scaffold01090-snap-gene-0.39 snap_masked-scaffold03710-abinit-gene-0.9 maker-scaffold04935-snap-gene-0.20 g63763 g1115 g75321 maker-scaffold01035-augustus-gene-0.32
g64830 g59575 g35920 g40964 g46928 g31901 augustus_masked-scaffold00266-abinit-gene-0.10 g34367 g48858 g27118 snap_masked-scaffold05034-abinit-gene-0.24 augustus_masked-scaffold01913-abinit-gene-0.5 g5671 g79461 maker-scaffold00166-snap-gene-1.40 g50810 g54526 g38909 g59342 augustus_masked-scaffold16080-abinit-gene-0.0 g42092 g55420 g57919 augustus_masked-scaffold01318-abinit-gene-0.9 g19693
g78722 augustus_masked-scaffold00485-abinit-gene-0.8 maker-scaffold03991-snap-gene-0.22 maker-scaffold00816-augustus-gene-0.44 g41105 snap_masked-scaffold12555-abinit-gene-0.2 g55744 maker-scaffold22932-snap-gene-0.4 g14985 augustus_masked-scaffold09640-abinit-gene-0.1 maker-scaffold06455-snap-gene-0.16 maker-scaffold25212-snap-gene-0.4 maker-scaffold08749-augustus-gene-0.4 g5853 g37917 g18329 maker-scaffold04809-augustus-gene-0.15 g34005 g56467 g12311 augustus_masked-scaffold00416-abinit-gene-1.9 g35274 maker-scaffold03407-snap-gene-0.23 maker-scaffold11334-snap-gene-0.7 g21105
g22644 maker-scaffold01646-augustus-gene-0.31 g53797 g31151 snap_masked-scaffold00646-abinit-gene-0.31 maker-scaffold00102-augustus-gene-1.27 maker-scaffold01068-augustus-gene-0.34 g47610 snap_masked-scaffold30185-abinit-gene-0.8 g29959 g16040 snap_masked-scaffold09211-abinit-gene-0.8 g78330 g3879 g30032 g76618 maker-scaffold11131-snap-gene-0.10 g62618 maker-scaffold00437-augustus-gene-0.31 g68715 g25925 g36595 g66280 g23357 augustus_masked-scaffold14308-abinit-gene-0.0
augustus_masked-scaffold10957-abinit-gene-0.0 g22941 g19088 augustus_masked-scaffold12963-abinit-gene-0.2 g1723 g20977 g23196 g70565 g21467 maker-scaffold02505-snap-gene-0.22 snap_masked-scaffold02448-abinit-gene-0.14 g28994 augustus_masked-scaffold23705-abinit-gene-0.0 maker-scaffold22754-augustus-gene-0.2 g63438 g40258 maker-scaffold02806-augustus-gene-0.23 g69445 augustus_masked-scaffold11149-abinit-gene-0.2 g30440 augustus_masked-scaffold20308-abinit-gene-0.0 g55388 g30877 g69654 g40505
augustus_masked-scaffold17974-abinit-gene-0.1 g721 g24621 maker-scaffold07528-snap-gene-0.23 g75508 g42021 g32490 maker-scaffold03595-augustus-gene-0.24 augustus_masked-scaffold13931-abinit-gene-0.1 g55201 augustus_masked-scaffold01411-abinit-gene-0.18 maker-scaffold12194-augustus-gene-0.5 g65639 g46474 g48465 g61843 g36594 maker-scaffold14796-snap-gene-0.5 g15215 g56557 augustus_masked-scaffold00563-abinit-gene-1.1 g68128 augustus_masked-scaffold12913-abinit-gene-0.0 g71919 g50582
g32982 snap_masked-scaffold03559-abinit-gene-0.17 g49509 g26579 augustus_masked-scaffold08576-abinit-gene-0.2 g7719 augustus_masked-scaffold03741-abinit-gene-0.3 snap_masked-scaffold38868-abinit-gene-0.2 g54549 g61516 maker-scaffold13931-snap-gene-0.3 g7520 maker-scaffold17192-augustus-gene-0.0 g57375 g8748 g75502 maker-scaffold03361-snap-gene-0.21 g29545 g47744 g38184 maker-scaffold06480-snap-gene-0.10 maker-scaffold01546-augustus-gene-0.28 snap_masked-scaffold15529-abinit-gene-0.3 g38045 g69779
g72093 g5181 g37698 g19939 maker-scaffold01262-augustus-gene-0.34 augustus_masked-scaffold00606-abinit-gene-0.19 g61431 maker-scaffold03820-snap-gene-0.12 g36305 maker-scaffold01320-augustus-gene-0.34 g20768 augustus_masked-scaffold07162-abinit-gene-0.5 g59930 g13777 g74520 augustus_masked-scaffold13150-abinit-gene-0.0 maker-scaffold08277-augustus-gene-0.8 augustus_masked-scaffold22186-abinit-gene-0.0 g78436 g66344 g33937 maker-scaffold09737-snap-gene-0.12 g20570 maker-scaffold38601-augustus-gene-0.2 g71000
g27903 augustus_masked-scaffold05156-abinit-gene-0.3 augustus_masked-scaffold03378-abinit-gene-0.9 g27140 g64274 g43892 maker-scaffold04060-snap-gene-0.16 maker-scaffold07548-augustus-gene-0.9 g5587 g15968 g26563 g28973 g52143 g60917 augustus_masked-scaffold00710-abinit-gene-0.1 g31621 maker-scaffold00612-augustus-gene-0.40 g19323 maker-scaffold02356-augustus-gene-0.21 g39150 g32119 augustus_masked-scaffold07370-abinit-gene-0.2 g1994 g4050 g59295
snap_masked-scaffold16232-abinit-gene-0.3 g68709 g1120 g15836 maker-scaffold28206-augustus-gene-0.2 g1821 g1179 maker-scaffold02554-snap-gene-0.30 g41249 g38855 g60186 augustus_masked-scaffold18534-abinit-gene-0.0 maker-scaffold04280-augustus-gene-0.28 g20854 snap_masked-scaffold04128-abinit-gene-0.9 g33580 g58831 g57377 maker-scaffold03538-augustus-gene-0.18 g27238 g9000 g60286 g74028 maker-scaffold05276-augustus-gene-0.12 g28516
g77698 g58564 augustus_masked-scaffold03214-abinit-gene-0.4 g14421 augustus_masked-scaffold25184-abinit-gene-0.0 g31200 g20054 maker-scaffold00487-augustus-gene-0.33 snap_masked-scaffold01095-abinit-gene-0.34 g66414 g42171 g12200 maker-scaffold00951-augustus-gene-0.34 maker-scaffold00198-snap-gene-1.29 g56427 g2116 maker-scaffold01402-snap-gene-0.51 g72345 g33476 snap_masked-scaffold10611-abinit-gene-0.2 g18573 snap_masked-scaffold02508-abinit-gene-0.10 g54912 maker-scaffold11868-augustus-gene-0.5 g35924
snap_masked-scaffold04348-abinit-gene-0.7 augustus_masked-scaffold36265-abinit-gene-0.0 g47759 g16340 g54595 g33507 maker-scaffold08726-snap-gene-0.16 maker-scaffold10373-snap-gene-0.14 g936 snap_masked-scaffold18381-abinit-gene-0.4 augustus_masked-scaffold02530-abinit-gene-0.7 maker-scaffold11910-augustus-gene-0.13 g77329 snap_masked-scaffold00208-abinit-gene-0.26 maker-scaffold00335-snap-gene-1.7 augustus_masked-scaffold01783-abinit-gene-0.5 g46715 g14310 g62144 g30350 g65998 augustus_masked-scaffold28771-abinit-gene-0.0 maker-scaffold02862-augustus-gene-0.21 g30652 g60772
g67062 snap_masked-scaffold05754-abinit-gene-0.10 g37678 g53756 g29362 g60002 g731 g72854 g48664 g23434 g13430 maker-scaffold00016-augustus-gene-2.27 maker-scaffold26953-augustus-gene-0.2 g31442 maker-scaffold05535-snap-gene-0.20 maker-scaffold08297-augustus-gene-0.4 g7544 g51930 g56147 augustus_masked-scaffold01176-abinit-gene-0.7 g19441 maker-scaffold01905-snap-gene-0.29 g52542 augustus_masked-scaffold00929-abinit-gene-0.8 g4997
g47245 snap_masked-scaffold00056-abinit-gene-1.24 g17788 g21097 maker-scaffold00234-snap-gene-1.22 g14257 g259 g21310 augustus_masked-scaffold02055-abinit-gene-0.5 g26729 maker-scaffold13838-snap-gene-0.5 g13847 augustus_masked-scaffold04513-abinit-gene-0.1 g79291 maker-scaffold31660-snap-gene-0.4 g38673 maker-scaffold16068-augustus-gene-0.4 g51280 g16258 g24795 g75048 g9140 g53325 g32981 g53580
augustus_masked-scaffold00793-abinit-gene-0.7 snap_masked-scaffold12706-abinit-gene-0.4 g74519 g29730 maker-scaffold08722-augustus-gene-0.6 g28975 g66436 g29586 augustus_masked-scaffold34363-abinit-gene-0.0 maker-scaffold03821-snap-gene-0.17 maker-scaffold11266-augustus-gene-0.8 g69745 augustus_masked-scaffold02204-abinit-gene-0.10 g41420 g2147 g12205 g24804 augustus_masked-scaffold01625-abinit-gene-0.6 g60584 g30065 maker-scaffold13142-snap-gene-0.5 g9939 g62703 g75507 g77969
g18105 g9687
